# Other types of O-glycan biosynthesis - Felis catus (domestic cat)
KEGG pathway fca00514
Organism: Felis catus (domestic cat) (Eukaryotes > Animals > Mammals > Carnivora)
Derived from the reference map by orthology, which does not show that the pathway is active here.
Class: Metabolism > Glycan biosynthesis and metabolism

O-linked glycosylation is the attachment of monosaccharides to the hydroxyl groups of amino acids, mostly serine and threonine, and is found in eukaryotes, archaea and bacteria. O-glycans exhibit diverse types of modifications where the innermost monosaccharide is N-acetylgalactosamine (map00512), mannose in mammals (map00515), and others (this map) including N-acetylglucosamine, fucose, glucose, galactose, mannose in yeast and arabinose in plants.

## Reactions
  UDP-alpha-D-galactose + Procollagen 5-hydroxy-L-lysine <=> UDP + 5-(D-Galactosyloxy)-L-lysine-procollagen (R03380, EC 2.4.1.50). Catalysed by collagen beta-1,O-galactosyltransferase: COLGALT2 (101087701), COLGALT1 (101091350); lysyl hydroxylase/galactosyltransferase/glucosyltransferase: PLOD3 (101089668).
  UDP-glucose + 5-(D-Galactosyloxy)-L-lysine-procollagen <=> UDP + 1,2-D-Glucosyl-5-D-(galactosyloxy)-L-lysine-procollagen (R04491, EC 2.4.1.66). Catalysed by lysyl hydroxylase/galactosyltransferase/glucosyltransferase: PLOD3.
  UDP-N-acetyl-D-galactosamine + [Protein]-L-serine <=> UDP + Tn antigen (R05907, EC 2.4.1.41). Catalysed by polypeptide N-acetylgalactosaminyltransferase: GALNTL6 (101089099), GALNT11 (101083669), GALNT18 (101090138), GALNT1 (101094456), GALNT16 (101099809), GALNT5 (101090539), GALNT15 (101096836), GALNT2 (101094703), GALNT6 (101096076), GALNT4 (101097905), GALNTL5 (101086384), GALNT8 (105260727), GALNT12 (101093556), GALNT17 (101083227), GALNT13 (101088769), GALNT3 (101081320), GALNT9 (101097673), GALNT14 (101089934), GALNT10 (101097132), GALNT7 (101091362).
  UDP-D-galactose + Tn antigen <=> UDP + Thomsen-Friedenreich antigen (R05908, EC 2.4.1.122). Catalysed by glycoprotein-N-acetylgalactosamine 3-beta-galactosyltransferase: C1GALT1 (101096459); C1GALT1-specific chaperone 1: C1GALT1C1 (101088470), C1GALT1C1L (105260436).
  Dolichyl phosphate D-mannose + [Protein]-L-serine <=> Dolichyl phosphate + G13027 (R07620, EC 2.4.1.109). Catalysed by dolichyl-phosphate-mannose-protein mannosyltransferase: POMT2 (101101141), POMT1 (101088629).
  UDP-D-xylose + G13051 <=> UDP + G03532 (R09290, EC 2.4.2.42). Catalysed by UDP-D-xylose:beta-D-glucoside alpha-1,3-D-xylosyltransferase: GXYLT2 (101094332), GXYLT1 (101099221).
  GDP-L-fucose + [Protein]-L-serine <=> GDP + G13052 (R09295, EC 2.4.1.221). Catalysed by peptide-O-fucosyltransferase: POFUT1 (101094335), POFUT2 (101086742).
  UDP-N-acetyl-D-glucosamine + G13052 <=> UDP + G13053 (R09296, EC 2.4.1.222). Catalysed by fringe: MFNG (101097256), RFNG (101080753), LFNG (101092320).
  CMP-N-acetylneuraminate + G13054 <=> CMP + G05914 (R09297, EC 2.4.3.6). Catalysed by N-acetyllactosaminide alpha-2,3-sialyltransferase (sialyltransferase 6): ST3GAL3 (101081911).
  CMP-N-acetylneuraminate + G13054 <=> CMP + G10982 (R09298, EC 2.4.3.1). Catalysed by beta-galactoside alpha-2,6-sialyltransferase (sialyltransferase 1): ST6GAL1 (101097832); beta-galactoside alpha-2,6-sialyltransferase (sialyltransferase 2): ST6GAL2 (101098620).
  UDP-D-galactose + G13053 <=> UDP + G13054 (R09299, EC 2.4.1.-). Catalysed by beta-1,4-galactosyltransferase 1: B4GALT1 (101100927); beta-1,4-galactosyltransferase 2: B4GALT2 (101084809); beta-1,4-galactosyltransferase 3: B4GALT3 (101089738).
  UDP-N-acetyl-D-glucosamine + [Protein]-L-serine <=> UDP + G12573 (R09304, EC 2.4.1.255). Catalysed by protein O-GlcNAc transferase: OGT (101094162); EGF domain-specific O-GlcNAc transferase: EOGT (101089680).
  UDP-D-glucose + [Protein]-L-serine <=> UDP + G13051 (R09315, EC 2.4.1.376). Catalysed by EGF-domain serine glucosyl/xylosyltransferase: POGLUT1 (101088101).
  UDP-D-glucose + G13052 <=> UDP + G10981 (R09316, EC 2.4.1.-). Catalysed by UDP-glucose:O-linked fucose beta-1,3-glucosyltransferase: B3GLCT (101081856).
  UDP-D-xylose + G03532 <=> UDP + G10913 (R12637, EC 2.4.2.62). Catalysed by xylosyl alpha-1,3-xylosyltransferase: XXYLT1 (101089207).
